Cell wall organisation > pectin > rhamnogalacturonan II
Populus trichocarpa, MapMan bin assignment (PLAZA 5.0)

Identifier: 21.3.3
Parent bin: Cell wall organisation > pectin
Child terms with annotated genes: Cell wall organisation > pectin > rhamnogalacturonan II > biosynthesis (8)

Cell wall organisation > pectin > rhamnogalacturonan II > biosynthesis (8):
LOC18095591 LOC7457370 LOC7462336 LOC7468748 LOC7476925 LOC7479747 LOC7492498 LOC7492743
